Translation factors in Intrasporangium calvum DSM 43043

Genome GCF_000184685.1 (Actinomycetota); 11 of 21 orthologous groups present.

- TufA, Translation elongation factor EF-Tu, a GTPase (COG0050): INTCA_RS13940 (WP_013493572.1, 398 aa)
- Pth, Peptidyl-tRNA hydrolase (COG0193; EC 3.1.1.29): INTCA_RS04665 (WP_013491770.1, 194 aa)
  an N-acyl-L-alpha-aminoacyl-tRNA + H2O = an N-acyl-L-amino acid + a tRNA + H(+)
- PrfA, Protein chain release factor RF1 (COG0216): INTCA_RS12415 (WP_013493269.1, 359 aa)
- Efp, Translation elongation factor P (EF-P)/translation initiation factor 5A (eIF-5A) (COG0231): INTCA_RS08100 (WP_013492425.1, 187 aa)
- Tsf, Translation elongation factor EF-Ts (COG0264): INTCA_RS11530 (WP_013493098.1, 276 aa)
- InfC, Translation initiation factor IF-3 (COG0290): INTCA_RS07835 (WP_244859884.1, 193 aa)
- InfA, Translation initiation factor IF-1 (COG0361): INTCA_RS13790 (WP_013493543.1, 73 aa)
- FusA, Translation elongation factor EF-G, a GTPase (COG0480): INTCA_RS07825 (WP_013492374.1, 688 aa), INTCA_RS13945 (WP_013493573.1, 705 aa)
- InfB, Translation initiation factor IF-2, a GTPase (COG0532): INTCA_RS19145 (WP_013493049.1, 996 aa)
- PrfB, Protein chain release factor PrfB (COG1186): INTCA_RS06510 (WP_013492128.1, 370 aa), INTCA_RS16125 (WP_013493990.1, 151 aa)
- eRF1, Peptide chain release factor 1 (eRF1) (COG1503): INTCA_RS03300 (WP_013491520.1, 352 aa)
Not found in this genome: SUI1 (COG0023), SUI2 (COG1093), GCD2 (COG1184), GCD7 (COG1601), TIF6 (COG1976), EFB1 (COG2092), SelB (COG3276), PrfC (COG4108), TEF1 (COG5256), GCD11 (COG5257)
